A KEGG organism pathway
Organism: Aliiroseovarius crassostreae (Prokaryotes > Bacteria > Alphaproteobacteria > Aliiroseovarius)
Genes are placed on KEGG's reference pathway by orthology. The organism may not use every step.

[Genes]
dnaQ (K3J57_13850): DNA polymerase III subunit epsilon [K02342; EC 2.7.7.7]
dnaE (K3J57_02220): DNA polymerase III subunit alpha [K02337; EC 2.7.7.7]
K3J57_11550: DNA polymerase III subunit gamma/tau [K02343; EC 2.7.7.7]
K3J57_06910: DNA polymerase III subunit delta' [K02341; EC 2.7.7.7]
K3J57_13340: DNA polymerase III subunit delta [K02340; EC 2.7.7.7]
K3J57_05575: DNA polymerase III subunit chi [K02339; EC 2.7.7.7]
dnaN (K3J57_00010): DNA polymerase III subunit beta [K02338; EC 2.7.7.7]
K3J57_09350: replicative DNA helicase [K02314; EC 5.6.2.3]
dnaG (K3J57_08160): DNA primase [K02316; EC 2.7.7.101]
ssb (K3J57_06885): single-stranded DNA-binding protein [K03111]
rnhA (K3J57_00955): ribonuclease HI [K03469; EC 3.1.26.4]
K3J57_14845: ribonuclease HI [K03469; EC 3.1.26.4]
K3J57_13635: ribonuclease HII [K03470; EC 3.1.26.4]
polA (K3J57_03000): DNA polymerase I [K02335; EC 2.7.7.7]
ligA (K3J57_06780): NAD-dependent DNA ligase LigA [K01972; EC 6.5.1.2]

Name of this pathway: DNA replication - Aliiroseovarius crassostreae
KEGG pathway acro03030
Class: Genetic Information Processing > Replication and repair
